Pyruvate fermentation in Lentzea flaviverrucosa

Class: Fermentation. Proteins placed by automatic annotation (unreviewed entries).

Sub-pathway: formate from pyruvate
Step 1 of 1: formate C-acetyltransferase (EC 2.3.1.54). Genes: SAMN05216195_120106 (A0A1H9XWB6)
  formate + acetyl-CoA = pyruvate + CoA [RHEA:11844]
